Acetyl-CoA biosynthesis in Bacillus aquiflavi

Class: Metabolic intermediate biosynthesis. Proteins placed by automatic annotation (unreviewed entries).

Sub-pathway: acetyl-CoA from acetate
Step 1 of 2: acetate kinase (EC 2.7.2.1). Genes: ackA (G4D64_12045, A0A6B3W0U4)
  acetate + ATP = acetyl phosphate + ADP [RHEA:11352]
